# Phytohormone action > ethylene > biosynthesis > regulatory substrate adaptor of CUL3-BTB E3 ubiquitin ligase (ETO)

Organism: Marchantia polymorpha
Source: MapMan bin assignment (PLAZA 5.0)

Genes assigned to this bin (1):
- Mapoly0179s0025

Identifier: 11.5.1.3
Parent bin: Phytohormone action > ethylene > biosynthesis
